Organism: Nitrosomonas aestuarii. Proteins placed by automatic annotation (unreviewed entries).

Member: D-alanine--D-alanine ligase (EC 6.3.2.4). Genes: ddl (SAMN05216302_1005118, A0A1I3Z7J9)
  2 D-alanine + ATP = D-alanyl-D-alanine + ADP + phosphate + H(+) [RHEA:11224]
Member: UDP-N-acetylmuramate dehydrogenase (EC 1.3.1.98). Genes: murB (SAMN05216302_1005117, A0A1I3Z633)
  UDP-N-acetyl-alpha-D-muramate + NADP(+) = UDP-N-acetyl-3-O-(1-carboxyvinyl)-alpha-D-glucosamine + NADPH + H(+) [RHEA:12248]
Member: UDP-N-acetylmuramoyl-L-alanine--D-glutamate ligase (EC 6.3.2.9). Genes: murD (SAMN05216302_1005113, A0A1I3Z5Y5)
  UDP-N-acetyl-alpha-D-muramoyl-L-alanine + D-glutamate + ATP = UDP-N-acetyl-alpha-D-muramoyl-L-alanyl-D-glutamate + ADP + phosphate + H(+) [RHEA:16429]
Member: UDP-N-acetylglucosamine 1-carboxyvinyltransferase (EC 2.5.1.7). Genes: murA (SAMN05216302_101020, A0A1I4ASZ8)
  phosphoenolpyruvate + UDP-N-acetyl-alpha-D-glucosamine = UDP-N-acetyl-3-O-(1-carboxyvinyl)-alpha-D-glucosamine + phosphate [RHEA:18681]
Member: UDP-N-acetylmuramate--L-alanine ligase (EC 6.3.2.8). Genes: murC (SAMN05216302_1005116, A0A1I3Z774)
  UDP-N-acetyl-alpha-D-muramate + L-alanine + ATP = UDP-N-acetyl-alpha-D-muramoyl-L-alanine + ADP + phosphate + H(+) [RHEA:23372]
Member: UDP-N-acetylmuramoyl-L-alanyl-D-glutamate--2,6-diaminopimelate ligase (EC 6.3.2.13). Genes: murE (SAMN05216302_1005110, A0A1I3Z791)
  UDP-N-acetyl-alpha-D-muramoyl-L-alanyl-D-glutamate + meso-2,6-diaminopimelate + ATP = UDP-N-acetyl-alpha-D-muramoyl-L-alanyl-gamma-D-glutamyl-meso-2,6-diaminopimelate + ADP + phosphate + H(+) [RHEA:23676]
Member: peptidoglycan glycosyltransferase (EC 2.4.99.28). Genes: ftsW (SAMN05216302_1005114, A0A1I3Z6C9), SAMN05216302_100634 (A0A1I3ZDP0), mrdB (SAMN05216302_102028, A0A1I4D9J8)
  [GlcNAc-(1->4)-Mur2Ac(oyl-L-Ala-gamma-D-Glu-L-Lys-D-Ala-D-Ala)](n)-di-trans,octa-cis-undecaprenyl diphosphate + beta-D-GlcNAc-(1->4)-Mur2Ac(oyl-L-Ala-gamma-D-Glu-L-Lys-D-Ala-D-Ala)-di-trans,octa-cis-undecaprenyl diphosphate = [GlcNAc-(1->4)-Mur2Ac(oyl-L-Ala-gamma-D-Glu-L-Lys-D-Ala-D-Ala)](n+1)-di-trans,octa-cis-undecaprenyl diphosphate + di-trans,octa-cis-undecaprenyl diphosphate + H(+) [RHEA:23708]
Member: UDP-N-acetylmuramoyl-tripeptide--D-alanyl-D-alanine ligase (EC 6.3.2.10). Genes: murF (SAMN05216302_1005111, A0A1I3Z7A7)
  D-alanyl-D-alanine + UDP-N-acetyl-alpha-D-muramoyl-L-alanyl-gamma-D-glutamyl-meso-2,6-diaminopimelate + ATP = UDP-N-acetyl-alpha-D-muramoyl-L-alanyl-gamma-D-glutamyl-meso-2,6-diaminopimeloyl-D-alanyl-D-alanine + ADP + phosphate + H(+) [RHEA:28374]
Member: phospho-N-acetylmuramoyl-pentapeptide-transferase (EC 2.7.8.13). Genes: mraY (SAMN05216302_1005112, A0A1I3Z5W6)
  UDP-N-acetyl-alpha-D-muramoyl-L-alanyl-gamma-D-glutamyl-meso-2,6-diaminopimeloyl-D-alanyl-D-alanine + di-trans,octa-cis-undecaprenyl phosphate = di-trans,octa-cis-undecaprenyl diphospho-N-acetyl-alpha-D-muramoyl-L-alanyl-D-glutamyl-meso-2,6-diaminopimeloyl-D-alanyl-D-alanine + UMP [RHEA:28386]
Member: undecaprenyldiphospho-muramoylpentapeptide beta-N-acetylglucosaminyltransferase (EC 2.4.1.227). Genes: murG (SAMN05216302_1005115, A0A1I3Z752)
  di-trans,octa-cis-undecaprenyl diphospho-N-acetyl-alpha-D-muramoyl-L-alanyl-D-glutamyl-meso-2,6-diaminopimeloyl-D-alanyl-D-alanine + UDP-N-acetyl-alpha-D-glucosamine = di-trans,octa-cis-undecaprenyl diphospho-[N-acetyl-alpha-D-glucosaminyl-(1->4)]-N-acetyl-alpha-D-muramoyl-L-alanyl-D-glutamyl-meso-2,6-diaminopimeloyl-D-alanyl-D-alanine + UDP + H(+) [RHEA:31227]
Other members. Genes: SAMN05216302_100195 (A0A1I3X403), SAMN05216302_100458 (A0A1I3YM61), ftsI (SAMN05216302_1005109, A0A1I3Z5L3), murJ (SAMN05216302_100856, A0A1I4A8K3), mrdA (SAMN05216302_102027, A0A1I4DAB3), SAMN05216302_102548 (A0A1I4E7R5), SAMN05216302_102717 (A0A1I4EBB6), SAMN05216302_102924 (A0A1I4EL96), SAMN05216302_10416 (A0A1I4FQA5)

Pathway: peptidoglycan biosynthesis (cell wall biogenesis) in Nitrosomonas aestuarii.
